Predicted complex RBM45-RBM46-RBM47
Organism: Homo sapiens
Complex Portal accession: CPX-12542

Components:
- RBM47 (RNA-binding protein 47, UniProt A0AV96)
- RBM45 (RNA-binding protein 45, UniProt Q8IUH3)
- RBM46 (Probable RNA-binding protein 46, UniProt Q8TBY0)

hu.MAP: huMAP3_08000.1
Evidence: machine learning method evidence used in automatic assertion (ECO:0008004)